Aromatic Acid Breakdown in Bosea lupini LMG 26383 CCUG 61248 R 45681
Subsystem of EMBL GEMs Bosea lupini LMG 26383 CCUG 61248 R 45681, a genome-scale metabolic model of Bosea lupini LMG 26383 CCUG 61248 R 45681. It holds 3 reactions and 4 genes.
The model file names no subsystems; reactions are grouped by the subsystem or pathway that their identifiers have in BiGG, VMH, KEGG or MetaCyc, so a group may be only a fragment of its pathway.

1. HPA permease
   H+ [periplasm] + 3 Hydroxyphenylacetic acid [periplasm] → H+ [cytosol] + 3 Hydroxyphenylacetic acid [cytosol]
   Genes: WP_091836735.1

2. HPA monooxygenase, EC 1.14.14.9
   H+ + NADH + O2 + 3 Hydroxyphenylacetic acid → H2O + NAD+ + 3-4-Dihydroxyphenylacetate  (cytosol)
   Genes: WP_091837501.1 and WP_091841548.1

3. Phenylacetic acid transport via outer membrane porin
   Phenylacetic acid [extracellular space] ⇌ Phenylacetic acid [periplasm]
   Genes: WP_091838339.1